Chorismate biosynthesis in Ophiostoma piceae UAMH 11346

Class: Metabolic intermediate biosynthesis. Proteins placed by automatic annotation (unreviewed entries).

Sub-pathway: chorismate from D-erythrose 4-phosphate and phosphoenolpyruvate
Step 1 of 7: 3-deoxy-7-phosphoheptulonate synthase (EC 2.5.1.54). Genes: F503_03005 (S3C335)
  D-erythrose 4-phosphate + phosphoenolpyruvate + H2O = 7-phospho-2-dehydro-3-deoxy-D-arabino-heptonate + phosphate [RHEA:14717]
Step 6 of 7: 3-phosphoshikimate 1-carboxyvinyltransferase (EC 2.5.1.19); 3-dehydroquinate synthase (EC 4.2.3.4); 3-dehydroquinate dehydratase (EC 4.2.1.10); shikimate dehydrogenase (NADP(+)) (EC 1.1.1.25); shikimate kinase (EC 2.7.1.71). Genes: F503_08154 (S3CLV9)
  3-phosphoshikimate + phosphoenolpyruvate = 5-O-(1-carboxyvinyl)-3-phosphoshikimate + phosphate [RHEA:21256]
  7-phospho-2-dehydro-3-deoxy-D-arabino-heptonate = 3-dehydroquinate + phosphate [RHEA:21968]
  3-dehydroquinate = 3-dehydroshikimate + H2O [RHEA:21096]
  shikimate + NADP(+) = 3-dehydroshikimate + NADPH + H(+) [RHEA:17737]
  shikimate + ATP = 3-phosphoshikimate + ADP + H(+) [RHEA:13121]
Step 7 of 7: chorismate synthase (EC 4.2.3.5). Genes: F503_00381 (S3C2C1)
  5-O-(1-carboxyvinyl)-3-phosphoshikimate = chorismate + phosphate [RHEA:21020]
